5-phospho-alpha-D-ribose 1-diphosphate biosynthesis in Qipengyuania vulgaris

Class: Metabolic intermediate biosynthesis. Proteins placed by automatic annotation (unreviewed entries).

Sub-pathway: 5-phospho-alpha-D-ribose 1-diphosphate from D-ribose 5-phosphate (route I)
Step 1 of 1: ribose-phosphate diphosphokinase (EC 2.7.6.1). Genes: prs (GRI69_07785, A0A844XSN1)
  D-ribose 5-phosphate + ATP = 5-phospho-alpha-D-ribose 1-diphosphate + AMP + H(+) [RHEA:15609]
